Propanoate degradation in Nakamurella antarctica

Class: Organic acid metabolism. Proteins placed by automatic annotation (unreviewed entries).

Member: aconitate hydratase (EC 4.2.1.3). Genes: acnA (EH165_07730, A0A3G8ZL48)
  citrate = D-threo-isocitrate [RHEA:10336]
Member: 3-isopropylmalate dehydratase (EC 4.2.1.33). Genes: leuC (EH165_10315, A0A3G8ZXV4)
  (2R,3S)-3-isopropylmalate = (2S)-2-isopropylmalate [RHEA:32287]
